One subsystem of Corynebacterium-Pseudopelargi (paromita98/RECONSTRUCTION-OF-GENOME-SCALE-METABOLIC-MODEL), a genome-scale metabolic model of Corynebacterium pseudopelargi: 11 reactions.

reaction | equation | compartment | EC | gene rule | PMID
Adenosine:phosphate alpha-D-ribosyltransferase | Phosphate + Adenosine <=> Adenine + Ribose 1-phosphate | cytosol | 2.4.2.1 | - | -
Deoxyadenosine:orthophosphate ribosyltransferase | Phosphate + Deoxyadenosine <=> Adenine + deoxyribose-1-phosphate | cytosol | 2.4.2.1 | - | -
Deoxyguanosine:orthophosphate ribosyltransferase | Phosphate + Deoxyguanosine <=> Guanine + deoxyribose-1-phosphate | cytosol | 2.4.2.1 | - | -
guanosine:phosphate alpha-D-ribosyltransferase | Phosphate + Guanosine <=> Ribose 1-phosphate + Guanine | cytosol | 2.4.2.1 | - | -
inosine:phosphate alpha-D-ribosyltransferase | Phosphate + Inosine <=> Ribose 1-phosphate + HYXN | cytosol | 2.4.2.1 | - | -
Deoxyinosine:orthophosphate ribosyltransferase | Phosphate + Deoxyinosine <=> HYXN + deoxyribose-1-phosphate | cytosol | 2.4.2.1 | - | -
deoxyuridine:orthophosphate 2-deoxy-D-ribosyltransferase | Phosphate + Deoxyuridine <=> Uracil + deoxyribose-1-phosphate | cytosol | 2.4.2.1 | - | -
purine-nucleoside:phosphate ribosyltransferase | Phosphate + Nebularine <=> Ribose 1-phosphate + Purine | cytosol | 2.4.2.1 | - | -
N-Ribosylnicotinamide:orthophosphate ribosyltransferase | Phosphate + N-Ribosylnicotinamide => H+ + Ribose 1-phosphate + Nicotinamide | cytosol | 2.4.2.1 | - | -
Nicotinate D-ribonucleoside:orthophosphate ribosyltransferase | Phosphate + Nicotinate D-ribonucleoside => H+ + Ribose 1-phosphate + Niacin | cytosol | 2.4.2.1 | - | -
Xanthosine:orthophosphate ribosyltransferase | Phosphate + Xanthosine => Ribose 1-phosphate + XAN | cytosol | 2.4.2.1 | - | -

Subsystem: nucleoside and nucleotide degradation (archaea)